MapMan bin: Photosynthesis > photophosphorylation > photosystem II > PS-II complex
Species: Helianthus annuus
Database: MapMan bin assignment (PLAZA 5.0)
Identifier: 1.1.1.2
Parent bin: Photosynthesis > photophosphorylation > photosystem II
Child terms with annotated genes: Photosynthesis > photophosphorylation > photosystem II > PS-II complex > reaction center complex (37); Photosynthesis > photophosphorylation > photosystem II > PS-II complex > component PsbTn (2); Photosynthesis > photophosphorylation > photosystem II > PS-II complex > component PsbW (3); Photosynthesis > photophosphorylation > photosystem II > PS-II complex > component PsbX (2); Photosynthesis > photophosphorylation > photosystem II > PS-II complex > component PsbY (1); Photosynthesis > photophosphorylation > photosystem II > PS-II complex > component PsbZ (14); Photosynthesis > photophosphorylation > photosystem II > PS-II complex > oxygen-evolving center (OEC) extrinsic components (8); Photosynthesis > photophosphorylation > photosystem II > PS-II complex > component PsbH (18); Photosynthesis > photophosphorylation > photosystem II > PS-II complex > component PsbK (4); Photosynthesis > photophosphorylation > photosystem II > PS-II complex > component PsbR (2)

Photosynthesis > photophosphorylation > photosystem II > PS-II complex > reaction center complex (37):
- HanXRQChr00c0126g0571821
- HanXRQChr00c0165g0572191
- HanXRQChr00c0313g0573421
- HanXRQChr00c0339g0573811
- HanXRQChr00c0368g0574171
- HanXRQChr00c0439g0574731
- HanXRQChr00c0454g0574931
- HanXRQChr00c0524g0575441
- HanXRQChr00c0572g0575941
- HanXRQChr01g0012651
- HanXRQChr01g0020271
- HanXRQChr01g0020331
- HanXRQChr02g0044831
- HanXRQChr02g0053221
- HanXRQChr04g0094311
- HanXRQChr04g0099321
- HanXRQChr08g0210231
- HanXRQChr08g0230251
- HanXRQChr10g0283581
- HanXRQChr10g0284271
- HanXRQChr10g0284321
- HanXRQChr10g0289291
- HanXRQChr10g0299311
- HanXRQChr10g0318121
- HanXRQChr10g0318171
- HanXRQChr11g0326571
- HanXRQChr11g0326671
- HanXRQChr11g0326851
- HanXRQChr11g0326911
- HanXRQChr11g0345181
- HanXRQChr12g0356001
- HanXRQChr16g0503941
- HanXRQChr16g0529011
- HanXRQCPg0579731
- HanXRQCPg0579861
- HanXRQCPg0580061
- HanXRQCPg0580121

Photosynthesis > photophosphorylation > photosystem II > PS-II complex > component PsbTn (2):
HanXRQChr02g0052031, HanXRQChr13g0401101

Photosynthesis > photophosphorylation > photosystem II > PS-II complex > component PsbW (3):
- HanXRQChr01g0006821
- HanXRQChr01g0006831
- HanXRQChr10g0281431

Photosynthesis > photophosphorylation > photosystem II > PS-II complex > component PsbX (2):
HanXRQChr03g0060121, HanXRQChr09g0238011

Photosynthesis > photophosphorylation > photosystem II > PS-II complex > component PsbY (1):
HanXRQChr17g0540101

Photosynthesis > photophosphorylation > photosystem II > PS-II complex > component PsbZ (14):
HanXRQChr02g0041661, HanXRQChr11g0330571, HanXRQChr00c0272g0573011, HanXRQChr10g0282461, HanXRQChr05g0151401, HanXRQChr00c0313g0573411, HanXRQChr11g0326681, HanXRQChr08g0210241, HanXRQCPg0579881, HanXRQChr00c0920g0577881, HanXRQChr07g0201081, HanXRQChr00c0300g0573261, HanXRQChr04g0099331, HanXRQChr02g0044811

Photosynthesis > photophosphorylation > photosystem II > PS-II complex > oxygen-evolving center (OEC) extrinsic components (8):
HanXRQChr11g0339031, HanXRQChr05g0129681, HanXRQChr01g0004411, HanXRQChr07g0200311, HanXRQChr04g0099261, HanXRQChr02g0035541, HanXRQChr09g0264371, HanXRQChr06g0171591

Photosynthesis > photophosphorylation > photosystem II > PS-II complex > component PsbH (18):
HanXRQChr10g0284331 HanXRQChr02g0038651 HanXRQChr01g0020261 HanXRQChr11g0326921 HanXRQChr02g0052691 HanXRQCPg0580131 HanXRQChr11g0341921 HanXRQChr05g0139711 HanXRQChr07g0193501 HanXRQChr04g0094321 HanXRQChr08g0223961 HanXRQChr10g0283641 HanXRQChr11g0345231 HanXRQChr10g0318111 HanXRQChr05g0152611 HanXRQChr14g0459311 HanXRQChr10g0299321 HanXRQChr02g0052541

Photosynthesis > photophosphorylation > photosystem II > PS-II complex > component PsbK (4):
- HanXRQChr00c0126g0571841
- HanXRQChr01g0011841
- HanXRQChr17g0546761
- HanXRQCPg0579761

Photosynthesis > photophosphorylation > photosystem II > PS-II complex > component PsbR (2):
- HanXRQChr08g0232801
- HanXRQChr05g0160651
